Organism: Isoptericola sediminis. Proteins placed by automatic annotation (unreviewed entries).

Sub-pathway: NH(3) and pyruvate from L-alanine
Step 1 of 1: alanine dehydrogenase (EC 1.4.1.1). Genes: ald (HLI28_01855, A0A849K2K2)
  L-alanine + NAD(+) + H2O = pyruvate + NH4(+) + NADH + H(+) [RHEA:18405]

Pathway: L-alanine degradation via dehydrogenase pathway (amino-acid degradation) in Isoptericola sediminis.
